Organism: Beijerinckia indica sub indica ATCC 9039, genome GCF_000019845.1 (Alphaproteobacteria); 10 of 18 orthologous groups of one pathway present.

- GlpA, Glycerol-3-phosphate dehydrogenase (COG0578; EC 1.1.5.3): BIND_RS01920 (WP_012383389.1, 539 aa)
- GpsA, Glycerol-3-phosphate dehydrogenase (COG0240; EC 1.1.1.94): BIND_RS16325 (WP_012386127.1, 335 aa)
- LldD, Isopentenyl-diphosphate delta-isomerase (COG1304; EC 5.3.3.2): BIND_RS13245 (WP_012385560.1, 398 aa)
- Dxr, 1-deoxy-D-xylulose 5-phosphate reductoisomerase (COG0743; EC 1.1.1.267): BIND_RS01510 (WP_012383309.1, 409 aa)
- IspA, Geranylgeranyl pyrophosphate synthase (COG0142; EC 2.5.1.10): BIND_RS02145 (WP_012383434.1, 310 aa), BIND_RS04350 (WP_012383862.1, 336 aa)
- IspD, 2-C-methyl-D-erythritol 4-phosphate cytidylyltransferase (COG1211; EC 2.7.7.60): BIND_RS07690 (WP_012384506.1, 408 aa)
- IspE, 4-diphosphocytidyl-2-C-methyl-D-erythritol 2-phosphate synthase (COG1947; EC 2.7.1.148): BIND_RS04365 (WP_041778442.1, 293 aa)
- IspF, 2-C-methyl-D-erythritol 2,4-cyclodiphosphate synthase (COG0245; EC 4.6.1.12): BIND_RS07690 (WP_012384506.1, 408 aa)
- IspG, 4-hydroxy-3-methylbut-2-enyl diphosphate synthase IspG/GcpE (COG0821; EC 1.17.7.1;EC 1.17.7.3): BIND_RS02205 (WP_012383445.1, 433 aa)
- IspH, 4-Hydroxy-3-methylbut-2-enyl diphosphate reductase IspH (COG0761; EC 1.17.7.4): BIND_RS09645 (WP_012384885.1, 319 aa)
Not found in this genome: DAK1 (COG2376), GldA (COG0371), PksG (COG3425), HMG1 (COG1257), ERG12 (COG1577), ERG8 (COG3890), MVD1 (COG3407), Idi (COG1443)

Pathway or system: Isoprenoid biosynthesis.
